L-methionine biosynthesis via salvage pathway in Salipaludibacillus keqinensis

Class: Amino-acid biosynthesis. Proteins placed by automatic annotation (unreviewed entries).

Sub-pathway: S-methyl-5-thio-alpha-D-ribose 1-phosphate from S-methyl-5'-thioadenosine (hydrolase route)
Step 1 of 2: adenosylhomocysteine nucleosidase (EC 3.2.2.9); methylthioadenosine nucleosidase (EC 3.2.2.16). Genes: mtnN (CR194_01175, A0A323THC9)
  S-methyl-5'-thioadenosine + H2O = 5-(methylsulfanyl)-D-ribose + adenine [RHEA:13617]
  S-adenosyl-L-homocysteine + H2O = S-(5-deoxy-D-ribos-5-yl)-L-homocysteine + adenine [RHEA:17805]
  5'-deoxyadenosine + H2O = 5-deoxy-D-ribose + adenine [RHEA:29859]

Not placed at a step:
Other members. Genes: CR194_11550 (A0A323TG21)
